Pathway: Cobalamin transport and metabolism - Chromohalobacter canadensis
KEGG pathway ccag04980
Organism: Chromohalobacter canadensis (Prokaryotes > Bacteria > other Gammaproteobacteria > Chromohalobacter)
Projected from a reference pathway through KEGG orthologs, so not all of it need apply to this organism.
Only part of this genome's gene assignments is listed here.
Class: Organismal Systems > Digestive system

Genes:
metH (SR908_00330): methionine synthase [K00548; EC 2.1.1.13]
